Organism: Mus musculus (translated from human by orthology)
Evidence: text mining, prediction, high-throughput screens or automatic expansion of pathway diagrams; not curated as such by hand

Text-mined or predicted regulation:
- Transcription factors without a cited paper, each regulates transcription of [this gene product]: Egr1, Esr1, Tfap2c [PAZAR, DoRothEA confidence D]; Hnf4a [ARACNe-GTEx, PAZAR, DoRothEA confidence D]

Target: Cdhr5
Identifier: Q8VHF2
Protein name: Cadherin-related family member 5